One subsystem of EMBL GEMs Hippea jasoniae Mar08 272r, a genome-scale metabolic model of Hippea jasoniae Mar08 272r: 4 reactions and 2 genes.
The model file names no subsystems; reactions are grouped by the subsystem or pathway that their identifiers have in BiGG, VMH, KEGG or MetaCyc, so a group may be only a fragment of its pathway.

- H2O + NMN => Phosphate + N Ribosylnicotinamide C11H15N2O5 in the cytosol. Nicotinamide ribonucleotide phosphohydrolase (EC 3.1.3.5), encoded by WP_035587465.1.
- Phosphate + N Ribosylnicotinamide C11H15N2O5 <=> H+ + Nicotinamide + Alpha-D-Ribose 1-phosphate in the cytosol. Purine nucleoside phosphorylase (EC 2.4.2.1), encoded by WP_035588776.1.
- H+ + Nicotinate + Alpha-D-Ribose 1-phosphate => Phosphate + Nicotinate D-ribonucleoside in the cytosol. Nucleotide phosphatase (EC 2.4.2.1), encoded by WP_035588776.1.
- ATP + Nicotinate D-ribonucleoside => ADP + H+ + Nicotinate D-ribonucleotide in the cytosol. Nicotinate D-ribonucleotide synthase (ATP) (EC 2.7.1.173), encoded by WP_035587465.1.

Subsystem: NAD Metabolism